Arginine and proline metabolism in Bacteroides thetaiotaomicron VPI 5482
Subsystem of AGORA2 Bacteroides thetaiotaomicron VPI 5482, a genome-scale metabolic model of Bacteroides thetaiotaomicron VPI 5482, version 2.01. It holds 24 reactions and 21 genes.

1. N-acetylornithine carbamoyltransferase, EC 2.1.3.9
   N(2)-acetyl-L-ornithine + Carbamoyl phosphate => N-Acetyl-L-citrulline + hydrogenphosphate  (cytosol)
   Genes: 6666666.58896.peg.3964
   MetaNetX MNXR8742

2. acetylornithine transaminase, EC 2.6.1.11
   N(2)-acetyl-L-ornithine + 2-Oxoglutarate <=> 2-acetamido-5-oxopentanoate + L-glutamate  (cytosol)
   Genes: 226186.12.3821.peg
   MetaNetX MNXR30610

3. glutamate 5-kinase, EC 2.7.2.11
   ATP + L-glutamate => ADP + L-Glutamate 5-phosphate  (cytosol)
   Genes: 226186.12.3780.peg
   MetaNetX MNXR32778

4. ornithine transacetylase, EC 2.3.1.35
   N(2)-acetyl-L-ornithine + L-glutamate <=> N-acetyl-L-glutamate(2-) + Ornithine  (cytosol)
   Genes: 226186.12.3610.peg
   MetaNetX MNXR32051

5. acetylglutamate kinase, EC 2.7.2.8
   N-acetyl-L-glutamate(2-) + ATP => N-acetyl-L-gamma-glutamyl phosphate(3-) + ADP  (cytosol)
   Genes: 6666666.58896.peg.3628
   MetaNetX MNXR382

6. putative succinylornthine synthesis (hypothetical reaction)
   Ornithine + Succinate => Water + N2-Succinyl-L-ornithine  (cytosol)

7. Adenosylmethionine Decarboxylase, EC 4.1.1.50
   S-Adenosyl-L-methionine + proton <=> S-Adenosylmethioninamine + Carbon dioxide  (cytosol)
   MetaNetX MNXR484

8. amidase, EC 3.5.1.4
   4-Guanidinobutanamide + Water => 4-Guanidinobutanoate + Ammonium  (cytosol)
   Genes: 6666666.58896.peg.920
   MetaNetX MNXR81677

9. amidase, EC 3.5.1.4
   Water + 2-Phenylacetamide => Ammonium + phenylacetate  (cytosol)
   Genes: 6666666.58896.peg.920
   MetaNetX MNXR81678

10. amidase, EC 3.5.1.4
   Acetamide + Water => Acetate + Ammonium  (cytosol)
   Genes: 6666666.58896.peg.920
   MetaNetX MNXR81680

11. amidase, EC 3.5.1.4
   Acrylamide + Water => acrylate + Ammonium  (cytosol)
   Genes: 6666666.58896.peg.920
   MetaNetX MNXR81681

12. arginine decarboxylase, EC 4.1.1.19
   L-arginine + proton => agmatinium(2+) + Carbon dioxide  (cytosol)
   Genes: 6666666.58896.peg.3627
   MetaNetX MNXR778

13. Agmantine deiminase, EC 3.5.3.12
   agmatinium(2+) + Water => N-Carbamoylputrescine + Ammonium  (cytosol)
   Genes: 6666666.58896.peg.921
   MetaNetX MNXR81576

14. N-Carbamoylputrescine amidase, EC 3.5.1.53
   Water + 2 proton + N-Carbamoylputrescine => Carbon dioxide + Ammonium + Putrescine  (cytosol)
   Genes: 6666666.58896.peg.920
   MetaNetX MNXR82011

15. L-Erythro-4-Hydroxyglutamate:2-Oxoglutarate Aminotransferase, EC 2.6.1.1
   2-Oxoglutarate + erythro-4-hydroxy-L-glutamate(1-) => 4-hydroxy-2-oxoglutarate(2-) + L-glutamate  (cytosol)
   Genes: 6666666.58896.peg.1134 or 6666666.58896.peg.4192 or 6666666.58896.peg.1575 or 6666666.58896.peg.2582 or 6666666.58896.peg.701 or 6666666.58896.peg.3967 or 6666666.58896.peg.3607
   MetaNetX MNXR33771

16. 2-dehydro-3-deoxy-phosphogluconate aldolase, EC 4.1.2.14
   4-hydroxy-2-oxoglutarate(2-) <=> glyoxylate + Pyruvate  (cytosol)
   Genes: 6666666.58896.peg.512 and 6666666.58896.peg.512
   MetaNetX MNXR1487

17. methylthioadenosine nucleosidase, EC 3.2.2.16
   5-Methylthioadenosine + Water => 5-Methylthio-D-ribose + Adenine  (cytosol)
   Genes: 6666666.58896.peg.4744 and 6666666.58896.peg.4744
   MetaNetX MNXR3638

18. L-ProlineNADP+ 5-oxidoreductase, EC 1.5.1.2
   Nicotinamide adenine dinucleotide phosphate + L-proline <=> 1-Pyrroline-5-carboxylate + 2 proton + Nicotinamide adenine dinucleotide phosphate - reduced  (cytosol)
   Genes: 6666666.58896.peg.2034 or 6666666.58896.peg.4007
   MetaNetX MNXR7299

19. L-ProlineNAD+ 5-Oxidoreductase, EC 1.5.1.2, 1.5.99.8
   Nicotinamide adenine dinucleotide + L-proline => 1-Pyrroline-5-carboxylate + 2 proton + Nicotinamide adenine dinucleotide - reduced  (cytosol)
   Genes: 6666666.58896.peg.2034 or 6666666.58896.peg.4007
   Rhea 14108; KEGG R01248; MetaNetX MNXR102303

20. Proline Dehydrogenase, EC 1.5.-.-, 1.5.99.8
   Flavin adenine dinucleotide oxidized + L-proline => 1-Pyrroline-5-carboxylate + Flavin adenine dinucleotide reduced + proton  (cytosol)
   Genes: 6666666.58896.peg.3329
   KEGG R10507; MetaNetX MNXR103187

21. Proline dehydrogenase (trans-4-Hydroxy-L-proline), EC 1.5.99.8
   trans-4-hydroxy-L-proline + Flavin adenine dinucleotide oxidized <=> L-1-Pyrroline-3-hydroxy-5-carboxylate + Flavin adenine dinucleotide reduced + proton  (cytosol)
   Genes: 6666666.58896.peg.3329
   MetaNetX MNXR85051

22. Spermidine acetyltransferase, EC 2.3.1.57
   Acetyl-CoA + Spermidine => N(1)-acetylspermidinium(2+) + Coenzyme A + proton  (cytosol)
   Genes: 6666666.58896.peg.1136
   MetaNetX MNXR104491

23. Spermidine acetyltransferase (N8), EC 2.3.1.57, 2.6.1.29
   Acetyl-CoA + Spermidine => Coenzyme A + proton + N(8)-acetylspermidinium(2+)  (cytosol)
   Genes: 6666666.58896.peg.1136
   MetaNetX MNXR104492

24. N-succinyl-L-citrulline desuccinylase (spontaneous)
   Water + N-succinyl-L-citrulline => L-citrulline + proton + Succinate  (cytosol)

Genes: 6666666.58896.peg.3628, 6666666.58896.peg.3964, 226186.12.3821.peg, 6666666.58896.peg.921, 6666666.58896.peg.920, 6666666.58896.peg.3627, 6666666.58896.peg.512, 6666666.58896.peg.1134, 6666666.58896.peg.4192, 6666666.58896.peg.1575, 6666666.58896.peg.2582, 6666666.58896.peg.701, 6666666.58896.peg.3967, 6666666.58896.peg.3607, 226186.12.3780.peg, 6666666.58896.peg.4744, 226186.12.3610.peg, 6666666.58896.peg.2034, 6666666.58896.peg.4007, 6666666.58896.peg.3329, 6666666.58896.peg.1136